O-Antigen nucleotide sugar biosynthesis - Streptomyces globosus
KEGG pathway sgz00541
Organism: Streptomyces globosus (Prokaryotes > Bacteria > Actinomycetota > Streptomyces)
Projected from a reference pathway through KEGG orthologs, so not all of it need apply to this organism.
Class: Metabolism > Glycan biosynthesis and metabolism

dTDP-L-Rha biosynthesis, Glc-1P => dTDP-L-Rha (module M00793, complete in this genome)
1. D-Glucose 1-phosphate => dTDP-glucose. dTTP + D-Glucose 1-phosphate <=> Diphosphate + dTDP-glucose (R02328, EC 2.7.7.24). Catalysed by glucose-1-phosphate thymidylyltransferase: rfbA (C0216_02865).
2. dTDP-glucose => dTDP-4-oxo-6-deoxy-D-glucose. dTDP-glucose <=> dTDP-4-oxo-6-deoxy-D-glucose + H2O (R06513, EC 4.2.1.46). Catalysed by dTDP-glucose 4,6-dehydratase: rfbB (C0216_02870).
3. dTDP-4-oxo-6-deoxy-D-glucose <=> dTDP-4-dehydro-beta-L-rhamnose (R06514, EC 5.1.3.13). Catalysed by dTDP-4-dehydrorhamnose 3,5-epimerase: rfbC (C0216_02860).
4. dTDP-4-dehydro-beta-L-rhamnose => dTDP-L-rhamnose. dTDP-L-rhamnose + NADP+ <=> dTDP-4-dehydro-beta-L-rhamnose + NADPH + H+ (R02777, EC 1.1.1.133). Catalysed by dTDP-4-dehydrorhamnose reductase: rfbD (C0216_02875).

GDP-D-Rha4N biosynthesis, Fru-6P => GDP-D-Rha4N (module M01006, complete in this genome)
1. D-Fructose 6-phosphate => D-Mannose 6-phosphate. D-Mannose 6-phosphate <=> D-Fructose 6-phosphate (R00772, EC 5.3.1.8). Catalysed by mannose-6-phosphate isomerase: manA (C0216_27045).
2. D-Mannose 6-phosphate <=> D-Mannose 1-phosphate (R01818, EC 5.4.2.8). Catalysed by mannose-1-phosphate guanylyltransferase / phosphomannomutase: C0216_20345.
3. D-Mannose 1-phosphate <=> GDP-mannose. GTP + D-Mannose 1-phosphate <=> Diphosphate + GDP-mannose (R00885, EC 2.7.7.13). Catalysed by mannose-1-phosphate guanylyltransferase: C0216_27160; mannose-1-phosphate guanylyltransferase / phosphomannomutase: C0216_20345.
4. GDP-mannose => GDP-4-dehydro-6-deoxy-D-mannose. GDP-mannose <=> GDP-4-dehydro-6-deoxy-D-mannose + H2O (R00888, EC 4.2.1.47). Catalysed by GDPmannose 4,6-dehydratase: gmd (C0216_05980).
5. GDP-4-dehydro-6-deoxy-D-mannose => GDP-4-amino-4,6-dideoxy-alpha-D-mannose. GDP-4-amino-4,6-dideoxy-alpha-D-mannose + 2-Oxoglutarate <=> GDP-4-dehydro-6-deoxy-D-mannose + L-Glutamate (R10460, EC 2.6.1.102). Catalysed by perosamine synthetase: C0216_12715.

Further reactions
- UDP-glucose => UDP-glucuronate. UDP-glucose + H2O + 2 NAD+ <=> UDP-glucuronate + 2 NADH + 2 H+ (R00286, EC 1.1.1.22). Catalysed by UDPglucose 6-dehydrogenase: C0216_27170.
- UDP-N-acetyl-alpha-D-glucosamine => UDP-N-acetyl-2-amino-2-deoxy-D-glucuronate. UDP-N-acetyl-alpha-D-glucosamine + 2 NAD+ + H2O <=> UDP-N-acetyl-2-amino-2-deoxy-D-glucuronate + 2 NADH + 2 H+ (R00421, EC 1.1.1.136). Catalysed by UDP-N-acetyl-D-glucosamine dehydrogenase: C0216_03240, C0216_17170.
- UDP-2-acetamido-3-amino-2,3-dideoxy-alpha-D-glucuronate => UDP-2,3-diacetamido-2,3-dideoxy-alpha-D-glucuronate. Acetyl-CoA + UDP-2-acetamido-3-amino-2,3-dideoxy-alpha-D-glucuronate <=> CoA + UDP-2,3-diacetamido-2,3-dideoxy-alpha-D-glucuronate (R10100, EC 2.3.1.201). Catalysed by UDP-2-acetamido-3-amino-2,3-dideoxy-glucuronate N-acetyltransferase: C0216_17155.
- GDP-4-dehydro-6-deoxy-D-mannose => GDP-L-fucose. GDP-L-fucose + NADP+ <=> GDP-4-dehydro-6-deoxy-D-mannose + NADPH + H+ (R05692, EC 1.1.1.271). Catalysed by GDP-L-fucose synthase: C0216_05975.
- UDP-N-acetyl-alpha-D-glucosamine <=> UDP-N-acetyl-D-mannosamine (R00420, EC 5.1.3.14). Catalysed by UDP-N-acetylglucosamine 2-epimerase (non-hydrolysing): C0216_17175.
- D-Glucose 1-phosphate <=> UDP-glucose. UTP + D-Glucose 1-phosphate <=> Diphosphate + UDP-glucose (R00289, EC 2.7.7.9). Catalysed by UTP--glucose-1-phosphate uridylyltransferase: galU (C0216_27740).
- N-Acetyl-alpha-D-glucosamine 1-phosphate => UDP-N-acetyl-alpha-D-glucosamine. UTP + N-Acetyl-alpha-D-glucosamine 1-phosphate <=> Diphosphate + UDP-N-acetyl-alpha-D-glucosamine (R00416, EC 2.7.7.23). Catalysed by bifunctional UDP-N-acetylglucosamine pyrophosphorylase / glucosamine-1-phosphate N-acetyltransferase: glmU (C0216_27450).

Modules complete in this genome
- dTDP-L-Rha biosynthesis, Glc-1P => dTDP-L-Rha (M00793)
- GDP-L-Fuc biosynthesis, GDP-Man => GDP-L-Fuc (M01016)
- GDP-D-Rha4N biosynthesis, Fru-6P => GDP-D-Rha4N (M01006)
